DNA damage response > homologous recombination repair (HR) > exonuclease (EXO1)
Setaria viridis, MapMan bin assignment (PLAZA 5.0)

Identifier: 14.3.4
Parent bin: DNA damage response > homologous recombination repair (HR)

Genes assigned to this bin (2):
- LOC117847235 (exonuclease 1)
- LOC117856621 (exonuclease 1)
